MapMan bin: Photosynthesis > photophosphorylation > cyclic electron flow > PGR5-PGRL1 complex > component PGR5
Species: Punica granatum
Database: MapMan bin assignment (PLAZA 5.0)
Identifier: 1.1.6.1.1
Parent bin: Photosynthesis > photophosphorylation > cyclic electron flow > PGR5-PGRL1 complex

Genes assigned to this bin (1):
- PGR004G2594
